Organism: Paenibacillus terrae. Proteins placed by automatic annotation (unreviewed entries).

Sub-pathway: chorismate from D-erythrose 4-phosphate and phosphoenolpyruvate
Step 2 of 7: 3-dehydroquinate synthase (EC 4.2.3.4). Genes: aroB (QD47_14270, A0A0D7X1S2)
  7-phospho-2-dehydro-3-deoxy-D-arabino-heptonate = 3-dehydroquinate + phosphate [RHEA:21968]
Step 3 of 7: 3-dehydroquinate dehydratase (EC 4.2.1.10). Genes: aroD (QD47_13465, A0A0D7X148)
  3-dehydroquinate = 3-dehydroshikimate + H2O [RHEA:21096]
Step 4 of 7: shikimate dehydrogenase (NADP(+)) (EC 1.1.1.25). Genes: aroE (QD47_05310, A0A0D7X5K6)
  shikimate + NADP(+) = 3-dehydroshikimate + NADPH + H(+) [RHEA:17737]
Step 4 of 7: shikimate dehydrogenase (NADP(+)) (EC 1.1.1.25); quinate/shikimate dehydrogenase [NAD(P)(+)] (EC 1.1.1.282); quinate/shikimate dehydrogenase (NAD(+)) (EC 1.1.1.24). Genes: aroE (QD47_13485, A0A0D7X1K0)
  shikimate + NADP(+) = 3-dehydroshikimate + NADPH + H(+) [RHEA:17737]
  shikimate + NAD(+) = 3-dehydroshikimate + NADH + H(+) [RHEA:17741]
  L-quinate + NAD(+) = 3-dehydroquinate + NADH + H(+) [RHEA:22364]
Step 5 of 7: shikimate kinase (EC 2.7.1.71). Genes: aroK (QD47_13460, A0A0D7X170)
  shikimate + ATP = 3-phosphoshikimate + ADP + H(+) [RHEA:13121]
Step 6 of 7: 3-phosphoshikimate 1-carboxyvinyltransferase (EC 2.5.1.19). Genes: aroA (QD47_24830, A0A0D7WVM2)
  3-phosphoshikimate + phosphoenolpyruvate = 5-O-(1-carboxyvinyl)-3-phosphoshikimate + phosphate [RHEA:21256]
Step 7 of 7: chorismate synthase (EC 4.2.3.5). Genes: aroC (QD47_14275, A0A0D7X116)
  5-O-(1-carboxyvinyl)-3-phosphoshikimate = chorismate + phosphate [RHEA:21020]

Pathway: chorismate biosynthesis (metabolic intermediate biosynthesis) in Paenibacillus terrae.
